A KEGG organism pathway
Organism: Sphingomonas sp. KC8 (Prokaryotes > Bacteria > Alphaproteobacteria > Sphingomonas)
Projected from a reference pathway through KEGG orthologs, so not all of it need apply to this organism.

Genes
- KC8_05215: cyclophilin type peptidyl-prolyl cis-trans isomerase [K03767; EC 5.2.1.8]
- KC8_08095: cyclophilin type peptidyl-prolyl cis-trans isomerase [K03767; EC 5.2.1.8]

Name of this pathway: Viral life cycle - HIV-1 - Sphingomonas sp. KC8
KEGG pathway spkc03250
Class: Genetic Information Processing > Information processing in viruses
